Methane metabolism in Methylobacterium radiotolerans JCM 2831
Subsystem of AGORA2 Methylobacterium radiotolerans JCM 2831, a genome-scale metabolic model of Methylobacterium radiotolerans JCM 2831, version 2.01. It holds 4 reactions and 7 genes.
Reactions are grouped by the subsystem they have in other AGORA2 strains.

- Formylmethanofuran + 5,6,7,8-tetrahydromethanopterin + H+ ⇌ N(5)-formyl-5,6,7,8-tetrahydromethanopterin + Methanofuran in the cytoplasm. 5-formyltransferase (EC 2.3.1.101), encoded by g.1428.peg.5211.
- H2O + 5,10-Methenyl-5,6,7,8-tetrahydromethanopterin ⇌ N(5)-formyl-5,6,7,8-tetrahydromethanopterin + H+ in the cytoplasm. 5,10-Methenyltetrahydromethanopterin 10-hydrolase (decyclizing) (EC 3.5.4.27), encoded by g.1428.peg.5983.
- Formylmethanofuran + H2O + NAD+ ⇌ CO2 + Methanofuran + NADH in the cytoplasm. Formylmethanofuran:(NAD) oxidoreductase (EC 1.2.99.5), encoded by g.1428.peg.5939 and unknown gene and g.1428.peg.4548 and g.1428.peg.5508.
- Coenzyme F420 + H+ + 5,10-Methylenetetrahydromethanopterin ⇌ Reduced coenzyme F420 + 5,10-Methenyl-5,6,7,8-tetrahydromethanopterin in the cytoplasm. 5,10-Methylenetetrahydromethanopterin:coenzyme-F420 oxidoreductase (EC 1.5.98.1), encoded by g.1428.peg.3160 or g.1428.peg.5637 or g.1428.peg.5637 or g.1428.peg.3160.